Organism: Miscanthus sinensis
Source: MapMan bin assignment (PLAZA 5.0)

Sensing and signalling (5):
Misin06G276000, Misin05G284900, Misin02G366700, Misin02G062200, Misin01G063300

Heat (9):
Misin01G001400, Misin01G316300, Misin02G305500, Misin07G064300, Misin11G138000, Misin12G144500, Misin16G028400, Misin16G208700, Misin17G205000

Cold (19):
Misin11G174800, Misin18G227600, Misin05G404000, Misin12G222300, Misin07G021300, Misin06G371500, Misin11G215600, MisinT050600, Misin09G136800, Misin08G050700, Misin12G202100, Misin11G225900, Misin10G110900, Misin14G161200, Misin13G056800, Misin07G050500, Misin15G175000, Misin12G238000, Misin07G019700

MapMan bin: External stimuli response > temperature
Identifier: 26.4
Parent bin: External stimuli response
Child terms with annotated genes: External stimuli response > temperature > sensing and signalling (5); External stimuli response > temperature > heat response (9); External stimuli response > temperature > cold response (19)
